AGORA2 Streptococcus intermedius ATCC 27335: NAD metabolism
Organism: Streptococcus intermedius ATCC 27335
15 reactions and 17 genes.

- H2O + NAD+ → AMP + 2 H+ + NMN in the cytosol. NAD diphosphatase (EC 3.6.1.22, 3.6.1.9), encoded by DQN42_RS01415 or WP_016670416.1.
- ATP + H+ + NMN → NAD+ + Diphosphate in the cytosol. nicotinamide-nucleotide adenylyltransferase (EC 2.7.7.1, 2.7.7.18), encoded by HMPREF1654_RS09095. Rhea 21363; KEGG R00137; MetaNetX MNXR95841.
- ADP + H+ + NMN → ATP + N-Ribosylnicotinamide in the cytosol. NMN phosphatase (EC 3.1.3.2), encoded by HMPREF1654_RS05105. MetaNetX MNXR4644.
- phosphate + N-Ribosylnicotinamide ⇌ H+ + Nicotinamide + alpha-D-Ribose 1-phosphate in the cytosol. Purine-Nucleoside Phosphorylase (EC 2.4.2.-, 2.4.2.1), encoded by (HMPREF1654_RS01895 or HMPREF1654_RS01900) or HMPREF1654_RS01895 or (DQN42_RS03515 or deoD). KEGG R02294; MetaNetX MNXR103048.
- H2O + Nicotinamide → Nicotinate + Ammonium in the cytosol. nicotinamidase (EC 3.5.1.19), encoded by HMPREF1654_RS09155 or WP_003076176.1. MetaNetX MNXR83458.
- H+ + Nicotinate + 5-Phospho-alpha-D-ribose 1-diphosphate → Nicotinate D-ribonucleotide + Diphosphate in the cytosol. NAPRTase (EC 2.4.2.11), encoded by DQN42_RS02070 or HMPREF1654_RS00500. MetaNetX MNXR101910.
- ATP + H+ + Nicotinate D-ribonucleotide → Deamino-NAD+ + Diphosphate in the cytosol. Nicotinate-Nucleotide Adenylyltransferase (EC 2.7.7.1, 2.7.7.18), encoded by 1316583.3.1809_4.peg. Rhea 22863; KEGG R03005; MetaNetX MNXR101978.
- ATP + Deamino-NAD+ + Ammonium → AMP + H+ + NAD+ + Diphosphate in the cytosol. NAD synthase (nh3) (EC 6.3.1.5, 6.3.5.1), encoded by 1316583.3.94.peg. Rhea 21191; KEGG R00189; MetaNetX MNXR101897.
- ATP + Deamino-NAD+ + L-glutamine + H2O → AMP + L-glutamate + H+ + NAD+ + Diphosphate in the cytosol. NAD Synthase (Glutamine-Hydrolysing) (EC 6.3.5.1), encoded by DQN42_RS00230. Rhea 24387; KEGG R00257; MetaNetX MNXR97678.
- Deamino-NAD+ + H2O ⇌ AMP + 2 H+ + Nicotinate D-ribonucleotide in the cytosol. Deamino-NAD+ Nucleotidohydrolase (EC 3.6.1.9), encoded by DQN42_RS01415 or WP_016670416.1.
- 5,6-Dimethylbenzimidazole + Nicotinate D-ribonucleotide → N1-(5-Phospho-alpha-D-ribosyl)-5,6-dimethylbenzimidazole + H+ + Nicotinate in the cytosol. Nicotinate-nucleotide dimethylbenzimidazole phosphoribosyltransferase (EC 2.4.2.21), no gene assigned. MetaNetX MNXR3837.
- H+ + Nicotinate + alpha-D-Ribose 1-phosphate ⇌ Nicotinate D-ribonucleoside + phosphate in the cytosol. nucleotide phosphatase (EC 2.4.2.1), encoded by (HMPREF1654_RS01900 or HMPREF1654_RS01895) or (DQN42_RS03515 or deoD). MetaNetX MNXR3856.
- ATP + NAD+ → ADP + H+ + NADP+ in the cytosol. NAD Kinase (EC 2.7.1.23), encoded by HMPREF1654_RS05200. Rhea 18632; KEGG R00104; MetaNetX MNXR101882.
- dTTP + NAD+ → dTDP + H+ + NADP+ in the cytosol. NAD kinase (dTTP) (EC 2.7.1.23), encoded by HMPREF1654_RS05200. MetaNetX MNXR94325.
- Hydrogen peroxide + H+ + NADH → 2 H2O + NAD+ in the cytosol. NADH peroxidase, encoded by HMPREF1654_RS06270 or HMPREF1654_RS06270.

Genes: DQN42_RS01415, WP_016670416.1, HMPREF1654_RS05200, 1316583.3.94.peg, DQN42_RS00230, DQN42_RS02070, HMPREF1654_RS00500, HMPREF1654_RS09095, HMPREF1654_RS05105, HMPREF1654_RS09155, WP_003076176.1, 1316583.3.1809_4.peg, HMPREF1654_RS01900, HMPREF1654_RS01895, DQN42_RS03515, deoD, HMPREF1654_RS06270